Fructose and mannose metabolism in Lelliottia amnigena
Subsystem of Lelliottia_amnigena_S34_bc34__testmultiplegenomes_RAST_fbamodel_SEED_model (TheMEMOLab/SalmonMicrobialGenomeAtlas_SMGA), a genome-scale metabolic model of Lelliottia amnigena. It holds 13 reactions and 14 genes.
The model file names no subsystems; reactions are grouped by the subsystem or pathway that their identifiers have in BiGG, VMH, KEGG or MetaCyc, so a group may be only a fragment of its pathway.

1. D-Fructose 1-phosphate D-glyceraldehyde-3-phosphate-lyase, EC 4.1.2.13
   D-fructose-1-phosphate <=> Glycerone-phosphate + D-Glyceraldehyde  (cytosol_0)
   Genes: Lelliottia_amnigena_S34_bc34__testmultiplegenomes.RAST.CDS.3738 or Lelliottia_amnigena_S34_bc34__testmultiplegenomes.RAST.CDS.3737

2. L-Rhamnulose-1-phosphate lactaldehyde-lyase, EC 4.1.2.19
   L-Rhamnulose 1-phosphate <=> Glycerone-phosphate + L-Lactaldehyde  (cytosol_0)
   Genes: Lelliottia_amnigena_S34_bc34__testmultiplegenomes.RAST.CDS.4717

3. Protein-N(pai)-phosphohistidine:sugar N(pai)-phosphotransferase, EC 2.7.1.69
   L-Sorbose + Protein N-pros-phosphohistidine <=> L-Sorbose 1P + Protein histidine  (cytosol_0)
   Genes: Lelliottia_amnigena_S34_bc34__testmultiplegenomes.RAST.CDS.2304 or Lelliottia_amnigena_S34_bc34__testmultiplegenomes.RAST.CDS.2302 or Lelliottia_amnigena_S34_bc34__testmultiplegenomes.RAST.CDS.2303

4. ATP:D-fructose-1-phosphate 6-phosphotransferase, EC 2.7.1.56
   ATP + D-fructose-1-phosphate => ADP + H+ + D-fructose-1,6-bisphosphate  (cytosol_0)
   Genes: Lelliottia_amnigena_S34_bc34__testmultiplegenomes.RAST.CDS.2880

5. GDP-L-fucose:NADP+ 4-oxidoreductase (3,5-epimerizing), EC 1.1.1.271
   NADP + GDP-L-fucose <=> NADPH + H+ + GDP-4-dehydro-D-rhamnose  (cytosol_0)
   Genes: Lelliottia_amnigena_S34_bc34__testmultiplegenomes.RAST.CDS.2742

6. L-Rhamnose ketol-isomerase, EC 5.3.1.14
   L-Rhamnose <=> L-Rhamnulose  (cytosol_0)
   Genes: Lelliottia_amnigena_S34_bc34__testmultiplegenomes.RAST.CDS.4716

7. ATP:L-rhamnulose 1-phosphotransferase, EC 2.7.1.5
   ATP + L-Rhamnulose => ADP + H+ + L-Rhamnulose 1-phosphate  (cytosol_0)
   Genes: Lelliottia_amnigena_S34_bc34__testmultiplegenomes.RAST.CDS.4715

8. L-Rhamnose ketol-isomerase, EC 5.3.1.14
   beta-L-Rhamnose <=> L-Rhamnulose  (cytosol_0)
   Genes: Lelliottia_amnigena_S34_bc34__testmultiplegenomes.RAST.CDS.4716

9. L-Rhamnose ketol-isomerase, EC 5.3.1.14
   alpha-L-Rhamnose <=> L-Rhamnulose  (cytosol_0)
   Genes: Lelliottia_amnigena_S34_bc34__testmultiplegenomes.RAST.CDS.4716

10. D-Mannose 6-phosphate 1,6-phosphomutase, EC 5.4.2.8
   D-mannose-6-phosphate <=> D-Mannose1-phosphate  (cytosol_0)
   Genes: Lelliottia_amnigena_S34_bc34__testmultiplegenomes.RAST.CDS.2738

11. GDP mannose mannophosphohydrolase, EC 3.6.1.-, 3.6.1.21
   H2O + GDP-mannose <=> 2 H+ + GMP + D-Mannose1-phosphate  (cytosol_0)
   Genes: Lelliottia_amnigena_S34_bc34__testmultiplegenomes.RAST.CDS.3118

12. GDP:D-mannose-1-phosphate guanylyltransferase, EC 2.7.7.22
   GDP + D-Mannose1-phosphate => Phosphate + GDP-mannose  (cytosol_0)
   Genes: Lelliottia_amnigena_S34_bc34__testmultiplegenomes.RAST.CDS.2739

13. GDP mannose 4 6 hydro lyase GDP 4 dehydro 6 deoxy D mannose forming, EC 4.2.1.47
   GDP-mannose => H2O + GDP-4-dehydro-D-rhamnose  (cytosol_0)
   Genes: Lelliottia_amnigena_S34_bc34__testmultiplegenomes.RAST.CDS.2743